Organism: Lotus japonicus
Source: MapMan bin assignment (PLAZA 5.0)

Channel component (5):
LjContig00141g0023042, Lj5g0028013, Lj6g0015756, Lj2g0017527, Lj4g0027249

Regulator component MICU (2):
Lj4g0012706, Lj5g0013044

MapMan bin: Solute transport > channels > MCU calcium uniporter complex
Identifier: 24.3.15
Parent bin: Solute transport > channels
Child terms with annotated genes: Solute transport > channels > MCU calcium uniporter complex > channel component MCU (5); Solute transport > channels > MCU calcium uniporter complex > regulator component MICU (2)
